A KEGG organism pathway
Organism: Desulfovibrio falkowii (Prokaryotes > Bacteria > Thermodesulfobacteriota > Desulfovibrio)
The steps and any description are KEGG's general ones. This genome's genes are matched to them by orthology.
Only part of this genome's gene assignments is listed here.

Reaction sequence 1 (genes listed for only part of it):
Step 1: Siroheme => 12,18-Didecarboxysiroheme. Reaction R12000.
Step 2: 12,18-Didecarboxysiroheme <=> Fe-coproporphyrin III (R12001). Catalysed by Fe-coproporphyrin III synthase: ahbC (ACF3NB_09755).
Step 3: Fe-coproporphyrin III => Heme. Fe-coproporphyrin III + 2 S-Adenosyl-L-methionine <=> Heme + 2 CO2 + 2 5'-Deoxyadenosine + 2 L-Methionine (R12002, EC 1.3.98.6). Catalysed by AdoMet-dependent heme synthase: ahbD (ACF3NB_09765).

Reaction sequence 2 (genes listed for only part of it):
Step 1: L-Glutamate => L-Glutamyl-tRNA(Glu). tRNA(Glu) + L-Glutamate + ATP <=> L-Glutamyl-tRNA(Glu) + Diphosphate + AMP (R05578, EC 6.1.1.17). Catalysed by glutamyl-tRNA synthetase: gluQRS (ACF3NB_01315), gltX (ACF3NB_10280).
Step 2: L-Glutamyl-tRNA(Glu) => (S)-4-Amino-5-oxopentanoate. L-Glutamyl-tRNA(Glu) + NADPH + H+ <=> (S)-4-Amino-5-oxopentanoate + tRNA(Glu) + NADP+ (R04109, EC 1.2.1.70). Catalysed by glutamyl-tRNA reductase: hemA (ACF3NB_06015).
Step 3: (S)-4-Amino-5-oxopentanoate => 5-Aminolevulinate. Reaction R02272.
Step 4: 5-Aminolevulinate => Porphobilinogen. 2 5-Aminolevulinate <=> Porphobilinogen + 2 H2O (R00036, EC 4.2.1.24). Catalysed by porphobilinogen synthase: hemB (ACF3NB_09760).
Step 5: Porphobilinogen => Hydroxymethylbilane. 4 Porphobilinogen + H2O <=> Hydroxymethylbilane + 4 Ammonia (R00084, EC 2.5.1.61). Catalysed by hydroxymethylbilane synthase: hemC (ACF3NB_04075).
Step 6: Hydroxymethylbilane => Uroporphyrinogen III. Hydroxymethylbilane <=> Uroporphyrinogen III + H2O (R03165, EC 4.2.1.75). Catalysed by uroporphyrinogen III methyltransferase / synthase: cobA (ACF3NB_12015).
Step 7: Uroporphyrinogen III => Coproporphyrinogen III. Reaction R03197.
Step 8: Coproporphyrinogen III => Protoporphyrinogen IX. Reaction R03220 or R06895.
Step 9: Protoporphyrinogen IX => Protoporphyrin. Reaction R03222 or R09489 or R12605.
Step 10: Protoporphyrin => Heme. Reaction R00310.

Further reactions:
  Uroporphyrinogen III => Precorrin 2. 2 S-Adenosyl-L-methionine + Uroporphyrinogen III <=> 2 S-Adenosyl-L-homocysteine + Precorrin 2 (R03194, EC 2.1.1.107). Catalysed by uroporphyrinogen III methyltransferase / synthase: cobA.
  Cobalt-sirohydrochlorin => Cobalt-factor III. Cobalt-sirohydrochlorin + S-Adenosyl-L-methionine <=> Cobalt-factor III + S-Adenosyl-L-homocysteine (R05808, EC 2.1.1.151). Catalysed by precorrin-2/cobalt-factor-2 C20-methyltransferase: cobI (ACF3NB_07070).
  Cobalt-factor III => Cobalt-precorrin 4. S-Adenosyl-L-methionine + Cobalt-factor III + Reduced acceptor <=> S-Adenosyl-L-homocysteine + Cobalt-precorrin 4 + Acceptor (R11580, EC 2.1.1.272). Catalysed by precorrin-3B C17-methyltransferase / cobalt-factor III methyltransferase: cobJ (ACF3NB_12970).
  Cobalt-precorrin 4 => Cobalt-precorrin 5A. Cobalt-precorrin 4 + S-Adenosyl-L-methionine <=> Cobalt-precorrin 5A + S-Adenosyl-L-homocysteine (R05810, EC 2.1.1.271). Catalysed by precorrin-4/cobalt-precorrin-4 C11-methyltransferase: cobM (ACF3NB_00010).
  Cobalt-precorrin 5B => Cobalt-precorrin 6. Cobalt-precorrin 5B + S-Adenosyl-L-methionine <=> Cobalt-precorrin 6 + S-Adenosyl-L-homocysteine (R07773, EC 2.1.1.195). Catalysed by cobalt-precorrin-5B (C1)-methyltransferase: cbiD (ACF3NB_00020).
  Precorrin 2 => Precorrin 3A. S-Adenosyl-L-methionine + Precorrin 2 <=> S-Adenosyl-L-homocysteine + Precorrin 3A + H+ (R03948, EC 2.1.1.130). Catalysed by precorrin-2/cobalt-factor-2 C20-methyltransferase: cobI.
  Precorrin 3B => Precorrin 4. S-Adenosyl-L-methionine + Precorrin 3B <=> S-Adenosyl-L-homocysteine + Precorrin 4 (R05180, EC 2.1.1.131). Catalysed by precorrin-3B C17-methyltransferase / cobalt-factor III methyltransferase: cobJ.
  Precorrin 4 => Precorrin 5. S-Adenosyl-L-methionine + Precorrin 4 <=> S-Adenosyl-L-homocysteine + Precorrin 5 (R05181, EC 2.1.1.133). Catalysed by precorrin-4/cobalt-precorrin-4 C11-methyltransferase: cobM.

The pathway described above: Porphyrin metabolism - Desulfovibrio falkowii
KEGG pathway dfk00860
Class: Metabolism > Metabolism of cofactors and vitamins

Porphyrins are a group of chemical compounds with the backbone ring structure consisting of four linked pyrrole units. Metal complexes of porphyrins, as well as those of corrinoids with the one-carbon shorter ring structure, play important biological roles. They include iron-containing heme, magnesium-containing chlorophyll, nickel-containing coenzyme F430 and cobalt-containing cobamide (such as vitamin B12 coenzyme) as shown in this map.

Modules complete in this genome:
  Heme biosynthesis, archaea, siroheme => heme (M00847)
